A KEGG organism pathway
Organism: Chryseobacterium cucumeris (Prokaryotes > Bacteria > Bacteroidota > Chryseobacterium)
Derived from the reference map by orthology, which does not show that the pathway is active here.
Only part of this genome's gene assignments is listed here.

Reaction sequence 1 (genes listed for only part of it)
Step 1: D-Fructose 6-phosphate => D-Glucosamine 6-phosphate. L-Glutamine + D-Fructose 6-phosphate <=> L-Glutamate + D-Glucosamine 6-phosphate (R00768, EC 2.6.1.16). Catalysed by glutamine---fructose-6-phosphate transaminase (isomerizing): glmS (JNG87_08715).
Step 2: D-Glucosamine 6-phosphate <=> alpha-D-Glucosamine 1-phosphate. Reaction R02060.
Step 3: alpha-D-Glucosamine 1-phosphate => N-Acetyl-alpha-D-glucosamine 1-phosphate. Reaction R05332.
Step 4: N-Acetyl-alpha-D-glucosamine 1-phosphate => UDP-N-acetyl-alpha-D-glucosamine. Reaction R00416.
Step 5: UDP-N-acetyl-alpha-D-glucosamine => UDP-N-acetyl-3-(1-carboxyvinyl)-D-glucosamine. Phosphoenolpyruvate + UDP-N-acetyl-alpha-D-glucosamine <=> UDP-N-acetyl-3-(1-carboxyvinyl)-D-glucosamine + Orthophosphate (R00660, EC 2.5.1.7). Catalysed by UDP-N-acetylglucosamine 1-carboxyvinyltransferase: murA (JNG87_00970).
Step 6: UDP-N-acetyl-3-(1-carboxyvinyl)-D-glucosamine => UDP-N-acetylmuramate. UDP-N-acetylmuramate + NAD+ <=> UDP-N-acetyl-3-(1-carboxyvinyl)-D-glucosamine + NADH + H+ (R03191, EC 1.3.1.98). Catalysed by UDP-N-acetylmuramate dehydrogenase: murB (JNG87_01055). Alternatively: UDP-N-acetylmuramate + NADP+ <=> UDP-N-acetyl-3-(1-carboxyvinyl)-D-glucosamine + NADPH + H+ (R03192, EC 1.3.1.98). Catalysed by UDP-N-acetylmuramate dehydrogenase: murB.

Further reactions
  alpha-D-Glucose => alpha-D-Glucose 6-phosphate. ATP + alpha-D-Glucose <=> ADP + alpha-D-Glucose 6-phosphate (R01786, EC 2.7.1.2). Catalysed by glucokinase: JNG87_16140; glucokinase: JNG87_05675.
  D-Mannose 6-phosphate <=> D-Mannose 1-phosphate (R01818, EC 5.4.2.8). Catalysed by phosphomannomutase: glmM (JNG87_05385).
  alpha-D-Galactose => alpha-D-Galactose 1-phosphate. ATP + alpha-D-Galactose <=> ADP + alpha-D-Galactose 1-phosphate (R01092, EC 2.7.1.6). Catalysed by galactokinase: galK (JNG87_07230).
  UDP-glucose <=> UDP-alpha-D-galactose (R00291, EC 5.1.3.2). Catalysed by UDP-glucose 4-epimerase: galE (JNG87_10230).
  D-Glucosamine 6-phosphate => D-Fructose 6-phosphate. D-Glucosamine 6-phosphate + H2O <=> D-Fructose 6-phosphate + Ammonia (R00765, EC 3.5.99.6). Catalysed by glucosamine-6-phosphate deaminase: nagB (JNG87_13830).
  alpha-D-Glucose 6-phosphate <=> beta-D-Fructose 6-phosphate (R02740, EC 5.3.1.9). Catalysed by glucose-6-phosphate isomerase: pgi (JNG87_17685).
  alpha-D-Glucose 6-phosphate <=> D-Fructose 6-phosphate (R13199, EC 5.3.1.9). Catalysed by glucose-6-phosphate isomerase: pgi.
  D-Glucose 1-phosphate => dTDP-glucose. dTTP + D-Glucose 1-phosphate <=> Diphosphate + dTDP-glucose (R02328, EC 2.7.7.24). Catalysed by glucose-1-phosphate thymidylyltransferase: JNG87_19130.

This pathway is Amino sugar and nucleotide sugar metabolism - Chryseobacterium cucumeris.
KEGG pathway ccuc00520
Class: Metabolism > Glycan biosynthesis and metabolism

Modules complete in this genome
  UDP-Gal biosynthesis, Gal => UDP-Gal (M00554)
